A KEGG organism pathway
Organism: Pseudomonas simiae PCL1751 (Prokaryotes > Bacteria > other Gammaproteobacteria > Pseudomonas)
The steps and any description are KEGG's general ones. This genome's genes are matched to them by orthology.

Genes
  ligD (PF1751_v1c25520): ATP-dependent DNA ligase [K01971; EC 6.5.1.1]
  PF1751_v1c25530: hypothetical protein [K10979]

The pathway described above: Non-homologous end-joining - Pseudomonas simiae PCL1751
KEGG pathway pfw03450
Class: Genetic Information Processing > Replication and repair
